MapMan bin: RNA processing > organelle machinery > ribonuclease activities > polynucleotide phosphorylase (PNP)
Species: Fragaria vesca
Database: MapMan bin assignment (PLAZA 5.0)
Identifier: 16.11.1.1
Parent bin: RNA processing > organelle machinery > ribonuclease activities

Genes assigned to this bin (2):
- FvH4_1g28580
- FvH4_6g51050
